Lipoprotein biosynthesis (diacylglyceryl transfer) in Streptococcus pluranimalium

Class: Protein modification. Proteins placed by automatic annotation (unreviewed entries).

Member: phosphatidylglycerol--prolipoprotein diacylglyceryl transferase (EC 2.5.1.145). Genes: lgt (C0J00_07035, A0A2L0D509)
  L-cysteinyl-[prolipoprotein] + a 1,2-diacyl-sn-glycero-3-phospho-(1'-sn-glycerol) = an S-1,2-diacyl-sn-glyceryl-L-cysteinyl-[prolipoprotein] + sn-glycerol 1-phosphate + H(+) [RHEA:56712]
